3-phenylpropanoate degradation in Paraburkholderia steynii

Class: Aromatic compound metabolism. Proteins placed by automatic annotation (unreviewed entries).

Member: 3-(3-hydroxy-phenyl)propanoic acid hydroxylase (EC 1.14.13.127). Genes: mhpA (SAMN04487926_1645, A0A7Z7FPL9)
  3-(3-hydroxyphenyl)propanoate + NADH + O2 + H(+) = 3-(2,3-dihydroxyphenyl)propanoate + NAD(+) + H2O [RHEA:24785]
  (2E)-3-(3-hydroxyphenyl)prop-2-enoate + NADH + O2 + H(+) = (2E)-3-(2,3-dihydroxyphenyl)prop-2-enoate + NAD(+) + H2O [RHEA:27846]
Member: 3-carboxyethylcatechol 2,3-dioxygenase (EC 1.13.11.16). Genes: mhpB (SAMN04487926_1646, A0A7Z7FQY7)
  (2E)-3-(2,3-dihydroxyphenyl)prop-2-enoate + O2 = (2Z,4E,7E)-2-hydroxy-6-oxonona-2,4,7-trienedioate + H(+) [RHEA:25054]
  3-(2,3-dihydroxyphenyl)propanoate + O2 = (2Z,4E)-2-hydroxy-6-oxonona-2,4-dienedioate + H(+) [RHEA:23840]
Member: 2-hydroxy-6-oxonona-2,4-dienedioate hydrolase (EC 3.7.1.14). Genes: mhpC (SAMN04487926_16411, A0A7Z7BND9)
  (2Z,4E)-2-hydroxy-6-oxonona-2,4-dienedioate + H2O = (2Z)-2-hydroxypenta-2,4-dienoate + succinate + H(+) [RHEA:34187]
  (2Z,4E,7E)-2-hydroxy-6-oxonona-2,4,7-trienedioate + H2O = (2Z)-2-hydroxypenta-2,4-dienoate + fumarate + H(+) [RHEA:34191]
